# D-Amino acid metabolism - Ruditapes philippinarum (Manila clam)
KEGG pathway rphi00470
Organism: Ruditapes philippinarum (Manila clam) (Eukaryotes > Animals > other Protostomes > Mollusks)
Derived from the reference map by orthology, which does not show that the pathway is active here.
Class: Metabolism > Metabolism of other amino acids

Reactions
* L-Alanine <=> D-Alanine (R00401, EC 5.1.1.1). Catalysed by alanine racemase: 132731142, 132751565.
* D-Aspartate => Oxaloacetate. D-Aspartate + H2O + Oxygen <=> Oxaloacetate + Ammonia + Hydrogen peroxide (R00359, EC 1.4.3.1). Catalysed by D-aspartate oxidase: 132717161, 132721618, 132723299, 132725194.
* D-Glutamine => D-Glutamate. D-Glutamine + H2O <=> D-Glutamate + Ammonia (R01579, EC 3.5.1.2). Catalysed by glutaminase: 132724851, 132726988, 132736962, 132743430, 132757456.
* L-Serine <=> D-Serine (R00589, EC 5.1.1.18). Catalysed by serine racemase: 132721375, 132726743, 132727847, 132727848, 132745811, 132745816.
* D-Serine <=> Pyruvate. D-Serine <=> Pyruvate + Ammonia (R00221, EC 4.3.1.18). Catalysed by D-serine ammonia-lyase: 132718305.
* D-Cysteine => Pyruvate. D-Cysteine + H2O <=> Hydrogen sulfide + Ammonia + Pyruvate (R01874, EC 4.4.1.15). Catalysed by D-cysteine desulfhydrase: 132722539, 132722540, 132733530, 132752517.
* meso-2,6-Diaminoheptanedioate => L-Lysine. meso-2,6-Diaminoheptanedioate <=> L-Lysine + CO2 (R00451, EC 4.1.1.20). Catalysed by diaminopimelate decarboxylase: 132725567.
